A KEGG organism pathway
Organism: Allobosea vestrisii (Prokaryotes > Bacteria > Alphaproteobacteria > Allobosea)
Projected from a reference pathway through KEGG orthologs, so not all of it need apply to this organism.

[Interactions and regulation (reference wiring, genes placed by orthology)]
- Sulfate/Thiosulfate is linked to the complex of QO058_01130 [cysA] + cysW + cysT (relation type not given).
- Orthophosphate is linked to the complex of pstB + pstA + pstC + pstS/QO058_18880 [pstS] (relation type not given).
- Tungstate is linked to the complex of QO058_09870 [tupC] + QO058_09865 [tupB] + QO058_09875 [tupA] (relation type not given).
- Nitrate/Nitrite/Cyanate is linked to the complex of QO058_28125 [nrtC] + ntrB/QO058_29615 [nrtB] + QO058_28105 [nrtA]/QO058_29610 [nrtA] (relation type not given).
- Orthophosphoric monoester is linked to the complex of phnC + phnE + phnD (relation type not given).
- Lipopolysaccharide is linked to the complex of QO058_11195 [wzt] + QO058_11190 [wzm] (relation type not given).
- Taurine is linked to QO058_20235 [tauA] (relation type not given).
- Alkanesulfonate is linked to the complex of QO058_04630 [ssuB] group (QO058_04630 [ssuB], QO058_05415 [ssuB], QO058_07835 [ssuB], QO058_17330 [ssuB], QO058_19600 [ssuB], QO058_20220 [ssuB], QO058_21390 [ssuB], QO058_21400 [ssuB], QO058_30945 [ssuB]) + QO058_04625 [ssuC] group (QO058_04625 [ssuC], QO058_05410 [ssuC], QO058_07840 [ssuC], QO058_17325 [ssuC], QO058_19505 [ssuC], QO058_19605 [ssuC], QO058_20230 [ssuC], QO058_21385 [ssuC]) + QO058_04635 [ssuA] group (QO058_04635 [ssuA], QO058_05385 [ssuA], QO058_07830 [ssuA], QO058_17320 [ssuA], QO058_19500 [ssuA], QO058_19610 [ssuA], QO058_21380 [ssuA]) (relation type not given).
- 4-Amino-5-hydroxymethyl-2-methylpyrimidine/N-Formyl-4-amino-5-aminomethyl-2-methylpyrimidine is linked to the complex of QO058_03935 [thiX] + QO058_03940 [thiY] (relation type not given).
- Fe3+ is linked to the complex of QO058_00055 [afuC] group (QO058_00055 [afuC], QO058_02850 [afuC], QO058_09515 [afuC], QO058_10785 [afuC], QO058_19025 [afuC], QO058_29175 [afuC]) + QO058_00060 [afuB] group (QO058_00060 [afuB], QO058_02720 [afuB], QO058_09510 [afuB], QO058_10790 [afuB], QO058_19030 [afuB], QO058_21865 [afuB], QO058_29170 [afuB]) + QO058_00050 [afuA] group (QO058_00050 [afuA], QO058_02715 [afuA], QO058_09500 [afuA], QO058_10795 [afuA], QO058_19035 [afuA], QO058_21870 [afuA], QO058_24075 [afuA], QO058_25525 [afuA], QO058_29180 [afuA]) (relation type not given).
- Molybdate is linked to the complex of modC + modB + modA/QO058_09880 [modA]/QO058_09885 [modA] (relation type not given).
- L-Amino acid is linked to the complex of QO058_28590 [aapP]/QO058_29230 [aapP] + QO058_09920 [aapM]/QO058_28585 [aapM]/QO058_29195 [aapM] + QO058_09915 [aapQ]/QO058_28580 [aapQ]/QO058_29200 [aapQ] + QO058_01345 [aapJ] group (QO058_01345 [aapJ], QO058_06280 [aapJ], QO058_07735 [aapJ], QO058_09660 [aapJ], QO058_09910 [aapJ], QO058_23340 [aapJ], QO058_25530 [aapJ], QO058_27295 [aapJ], QO058_27695 [aapJ], QO058_28565 [aapJ], QO058_28570 [aapJ], QO058_28575 [aapJ], QO058_29205 [aapJ]) (relation type not given).
- Lipoprotein is linked to the complex of QO058_00500 [lolD]/QO058_27930 [lolD] + QO058_00495 [lolC_E_F]/QO058_27925 [lolC_E_F] (relation type not given).
- Mannopine is linked to QO058_29725 [attA1] (relation type not given).
- Putrescine is linked to the complex of QO058_25225 [potI] + QO058_10485 [potG]/QO058_25215 [potG] + QO058_25210 [potF] + QO058_25220 [potH] (relation type not given).
- Lipopolysaccharide is linked to the complex of lptB + lptG + lptF (relation type not given).
- Heme is linked to the complex of ccmA + ccmB + QO058_15645 [ccmC] (relation type not given).
- Maltose/Maltodextrin is linked to ugpC (relation type not given).
- Betaine/Choline/L-Proline is linked to the complex of QO058_20940 [proV] + QO058_20935 [proW]/QO058_27605 [proW] + proX/QO058_27600 [proX] (relation type not given).
- Betaine/Choline/L-Proline is linked to the complex of QO058_28700 [opuA] + QO058_28695 [opuBD]/QO058_28705 [opuBD] + QO058_28710 [opuC] (relation type not given).
- Galactose oligosaccharide/Cyclomaltodextrin/Maltodextrin is linked to ugpC (relation type not given).
- L-Valine/L-Leucine/L-Isoleucine is linked to the complex of QO058_01265 [livF] group (QO058_01265 [livF], QO058_01420 [livF], QO058_04340 [livF], QO058_09550 [livF], QO058_10295 [livF], QO058_10580 [livF], QO058_12395 [livF], QO058_12445 [livF], QO058_15340 [livF], QO058_17710 [livF], QO058_18090 [livF], QO058_20785 [livF], QO058_21020 [livF], QO058_24165 [livF], QO058_24210 [livF], QO058_25000 [livF], QO058_26590 [livF], QO058_27740 [livF], QO058_29370 [livF], QO058_29500 [livF], QO058_29860 [livF], QO058_30890 [livF]) + QO058_11320 [livG] group (QO058_11320 [livG], QO058_28790 [livG], QO058_01270 [livG], QO058_01415 [livG], QO058_02270 [livG], QO058_04345 [livG], QO058_09555 [livG], QO058_10290 [livG], QO058_10575 [livG], QO058_12450 [livG], QO058_15320 [livG], QO058_17715 [livG], QO058_18085 [livG], QO058_20780 [livG], QO058_21015 [livG], QO058_24160 [livG], QO058_24215 [livG], QO058_25005 [livG], QO058_26565 [livG], QO058_27760 [livG], QO058_29375 [livG], QO058_29505 [livG], QO058_29865 [livG], QO058_30885 [livG]) + livM group (livM, QO058_02265 [livM], QO058_09560 [livM], QO058_10285 [livM], QO058_12405 [livM], QO058_12455 [livM], QO058_15330 [livM], QO058_18105 [livM], QO058_20775 [livM], QO058_21010 [livM], QO058_24155 [livM], QO058_24220 [livM], QO058_25010 [livM], QO058_26580 [livM], QO058_27750 [livM], QO058_29870 [livM], QO058_30880 [livM]) + QO058_01280 [livH] group (QO058_01280 [livH], QO058_02260 [livH], QO058_04355 [livH], QO058_09565 [livH], QO058_10280 [livH], QO058_10565 [livH], QO058_11315 [livH], QO058_12410 [livH], QO058_12460 [livH], QO058_15325 [livH], QO058_17720 [livH], QO058_21005 [livH], QO058_24150 [livH], QO058_24225 [livH], QO058_26575 [livH], QO058_27000 [livH], QO058_27755 [livH], QO058_28795 [livH], QO058_29380 [livH], QO058_29515 [livH], QO058_29875 [livH], QO058_30875 [livH]) + QO058_01285 [livK] group (QO058_01285 [livK], QO058_01400 [livK], QO058_01990 [livK], QO058_02250 [livK], QO058_03515 [livK], QO058_03745 [livK], QO058_04330 [livK], QO058_09570 [livK], QO058_10275 [livK], QO058_10560 [livK], QO058_11310 [livK], QO058_12415 [livK], QO058_12465 [livK], QO058_15335 [livK], QO058_17335 [livK], QO058_17725 [livK], QO058_18095 [livK], QO058_20640 [livK], QO058_20770 [livK], QO058_21000 [livK], QO058_24145 [livK], QO058_24230 [livK], QO058_25020 [livK], QO058_25075 [livK], QO058_26470 [livK], QO058_26585 [livK], QO058_27745 [livK], QO058_28800 [livK], QO058_29390 [livK], QO058_29525 [livK], QO058_29855 [livK], QO058_30870 [livK]) (relation type not given).
- Melibiose/Raffinose/Isomaltotriose is linked to the complex of ugpC + QO058_11620 [msmG] + QO058_11615 [msmF] + QO058_11610 [msmE] (relation type not given).
- Lactose/L-Arabinose is linked to QO058_20285 [lacF] (relation type not given).
- Mannitol/D-Sorbitol is linked to the complex of ugpC + QO058_29935 [smoG] (relation type not given).
- D-Methionine is linked to the complex of QO058_17695 [metN] + QO058_17700 [metI] + QO058_17705 [metQ] (relation type not given).
- Urea is linked to the complex of urtE + urtD + urtC + urtB + urtA (relation type not given).
- Sucrose/Maltose/alpha,alpha-Trehalose is linked to ugpC (relation type not given).
- Digalacturonate is linked to the complex of QO058_02380 [aguG]/QO058_12565 [aguG] + QO058_12570 [aguF] + QO058_12575 [aguE] (relation type not given).
- Oligopeptide is linked to the complex of QO058_25080 [oppF] + QO058_19265 [oppD] + QO058_25085 [oppC] + QO058_25090 [oppB] + QO058_25095 [oppA] (relation type not given).
- Dipeptide/Heme/5-Aminolevulinate is linked to the complex of QO058_11445 [dppF] + QO058_11440 [dppD] + QO058_11435 [dppC] + QO058_11420 [dppA]/QO058_11425 [dppA] (relation type not given).
- alpha,alpha-Trehalose/Maltose is linked to the complex of ugpC + QO058_09685 [thuF] (relation type not given).
- Cellobiose is linked to ugpC (relation type not given).
- alpha-1,5-L-Arabinobiose/alpha-1,5-L-Arabinotriose/alpha-1,5-L-Arabinotetraose is linked to ugpC (relation type not given).
- Chitobiose is linked to ugpC (relation type not given).
- Phospholipid is linked to the complex of QO058_24895 [mlaF] + QO058_24890 [mlaE] + QO058_24900 [mlaD] (relation type not given).
- Fe(III)hydroxamate is linked to the complex of QO058_19300 [fhuD] + fhuB + QO058_19315 [fhuC] (relation type not given).
- D-Glucose/D-Mannose is linked to ugpC (relation type not given).
- Adenosine/Inosine/Uridine is linked to the complex of QO058_16730 [bmpA]/QO058_22325 [bmpA]/QO058_25025 [bmpA] + QO058_16710 [nupC]/QO058_25030 [nupC] + QO058_16720 [nupA] + QO058_16715 [nupB]/QO058_25035 [nupB] (relation type not given).
- Fe2+/Manganese is linked to the complex of QO058_08560 [sitB] + QO058_08550 [sitD] + QO058_08555 [sitC] + QO058_08565 [sitA] (relation type not given).
- D-Xylose is linked to the complex of QO058_17625 [xylH] + xylF (relation type not given).
- AI-2/D-Ribose/D-Xylose is linked to the complex of QO058_12525 [rbsA] group (QO058_12525 [rbsA], QO058_18625 [rbsA], QO058_19780 [rbsA], QO058_29455 [rbsA]) + QO058_12520 [rbsC] group (QO058_12520 [rbsC], QO058_18615 [rbsC], QO058_19770 [rbsC], QO058_29445 [rbsC], QO058_19775 [rbsC]) + QO058_12530 [rbsB] group (QO058_12530 [rbsB], QO058_18620 [rbsB], QO058_19765 [rbsB], QO058_29440 [rbsB]) (relation type not given).
- D-Galactofuranose is linked to the complex of QO058_30310 [ytfQ] + QO058_30315 [ytfR] + yjfF/QO058_30320 [ytfT] (relation type not given).
- Biotin is linked to QO058_11860 [bioY]/QO058_24460 [bioY] (relation type not given).
- Biotin is linked to QO058_11860 [bioY]/QO058_24460 [bioY] (relation type not given).
- sn-Glycerol 3-phosphate is linked to the complex of QO058_10705 [ugpC] + ugpE group (ugpE, QO058_09135 [ugpE], QO058_10690 [ugpE], QO058_15480 [ugpE]) + ugpA group (ugpA, QO058_09130 [ugpA], QO058_10695 [ugpA], QO058_15485 [ugpA]) + ugpB group (ugpB, QO058_09140 [ugpB], QO058_10700 [ugpB], QO058_15490 [ugpB]) (relation type not given).
- Glycerol is linked to the complex of QO058_18185 [glpS] + QO058_18170 [glpQ] + QO058_18175 [glpP] + QO058_18160 [glpV] + QO058_18180 [glpT] (relation type not given).

[Genes]
- QO058_01145: sulfate ABC transporter substrate-binding protein [K23163]
- cysT (QO058_01140): sulfate ABC transporter permease subunit CysT [K02046]
- cysW (QO058_01135): sulfate ABC transporter permease subunit CysW [K02047]
- QO058_01130: sulfate/molybdate ABC transporter ATP-binding protein [K02045; EC 7.3.2.3]
- QO058_09875: extracellular solute-binding protein [K05772]
- QO058_09865: ABC transporter permease [K05773]
- QO058_09870: ATP-binding cassette domain-containing protein [K06857; EC 7.3.2.6]
- QO058_28105: CmpA/NrtA family ABC transporter substrate-binding protein [K15576]
- QO058_29610: CmpA/NrtA family ABC transporter substrate-binding protein [K15576]
- ntrB (QO058_28120): nitrate ABC transporter permease [K15577]
- QO058_29615: ABC transporter permease [K15577]
- QO058_28125: ABC transporter ATP-binding protein [K15578; EC 7.3.2.4]
- QO058_20235: ABC transporter substrate-binding protein [K15551]
- QO058_04635: ABC transporter substrate-binding protein [K15553]
- QO058_05385: ABC transporter substrate-binding protein [K15553]
- QO058_07830: ABC transporter substrate-binding protein [K15553]
- QO058_17320: ABC transporter substrate-binding protein [K15553]
- QO058_19500: ABC transporter substrate-binding protein [K15553]
- QO058_19610: ABC transporter substrate-binding protein [K15553]
- QO058_21380: aliphatic sulfonate ABC transporter substrate-binding protein [K15553]
- QO058_04625: ABC transporter permease [K15554]
- QO058_05410: ABC transporter permease [K15554]
- QO058_07840: ABC transporter permease subunit [K15554]
- QO058_17325: ABC transporter permease [K15554]
- QO058_19505: ABC transporter permease subunit [K15554]
- QO058_19605: ABC transporter permease [K15554]
- QO058_20230: ABC transporter permease [K15554]
- QO058_21385: ABC transporter permease [K15554]
- QO058_04630: ABC transporter ATP-binding protein [K15555; EC 7.6.2.14]
- QO058_05415: ABC transporter ATP-binding protein [K15555; EC 7.6.2.14]
- QO058_07835: ABC transporter ATP-binding protein [K15555; EC 7.6.2.14]
- QO058_17330: ABC transporter ATP-binding protein [K15555; EC 7.6.2.14]
- QO058_19600: ABC transporter ATP-binding protein [K15555; EC 7.6.2.14]
- QO058_20220: ABC transporter ATP-binding protein [K15555; EC 7.6.2.14]
- QO058_21390: ABC transporter ATP-binding protein [K15555; EC 7.6.2.14]
- QO058_21400: ATP-binding cassette domain-containing protein [K15555; EC 7.6.2.14]
- QO058_30945: ABC transporter ATP-binding protein [K15555; EC 7.6.2.14]
- QO058_03940: ABC transporter substrate-binding protein [K15598]
- QO058_03935: ABC transporter permease [K15599]
- QO058_09880: molybdate ABC transporter substrate-binding protein [K02020]
- QO058_09885: molybdate ABC transporter substrate-binding protein [K02020]
- modA (QO058_28285): molybdate ABC transporter substrate-binding protein [K02020]
- modB (QO058_28280): molybdate ABC transporter permease subunit [K02018]
- modC (QO058_28275): molybdenum ABC transporter ATP-binding protein [K02017; EC 7.3.2.5]
- QO058_00050: putative 2-aminoethylphosphonate ABC transporter substrate-binding protein [K02012]
- QO058_02715: extracellular solute-binding protein [K02012]
- QO058_09500: ABC transporter substrate-binding protein [K02012]
- QO058_10795: extracellular solute-binding protein [K02012]
- QO058_19035: ABC transporter substrate-binding protein [K02012]
- QO058_21870: ABC transporter substrate-binding protein [K02012]
- QO058_24075: extracellular solute-binding protein [K02012]
- QO058_25525: ABC transporter substrate-binding protein [K02012]
- QO058_29180: extracellular solute-binding protein [K02012]
- QO058_00060: putative 2-aminoethylphosphonate ABC transporter permease subunit [K02011]
- QO058_02720: iron ABC transporter permease [K02011]
- QO058_09510: iron ABC transporter permease [K02011]
- QO058_10790: iron ABC transporter permease [K02011]
- QO058_19030: iron ABC transporter permease [K02011]
- QO058_21865: iron ABC transporter permease [K02011]
- QO058_29170: iron ABC transporter permease [K02011]
- QO058_00055: putative 2-aminoethylphosphonate ABC transporter ATP-binding protein [K02010; EC 7.2.2.7]
- QO058_02850: ABC transporter ATP-binding protein [K02010; EC 7.2.2.7]
- QO058_09515: ABC transporter ATP-binding protein [K02010; EC 7.2.2.7]
- QO058_10785: ABC transporter ATP-binding protein [K02010; EC 7.2.2.7]
- QO058_19025: ABC transporter ATP-binding protein [K02010; EC 7.2.2.7]
- QO058_29175: ABC transporter ATP-binding protein [K02010; EC 7.2.2.7]
- QO058_25210: polyamine ABC transporter substrate-binding protein [K11073]
- QO058_25225: ABC transporter permease [K11074]
- QO058_25220: ABC transporter permease subunit [K11075]
- QO058_10485: ABC transporter ATP-binding protein [K11076; EC 7.6.2.16]
- QO058_25215: ABC transporter ATP-binding protein [K11076; EC 7.6.2.16]
- QO058_29725: ABC transporter ATP-binding protein [K11080]
- proX (QO058_20930): glycine betaine/L-proline ABC transporter substrate-binding protein ProX [K02002]
- QO058_27600: ABC transporter substrate-binding protein [K02002]
- QO058_20935: proline/glycine betaine ABC transporter permease [K02001]
- QO058_27605: ABC transporter permease subunit [K02001]
- QO058_20940: glycine betaine/L-proline ABC transporter ATP-binding protein [K02000; EC 7.6.2.9]
- QO058_28710: glycine betaine ABC transporter substrate-binding protein [K05845]
- QO058_28695: ABC transporter permease [K05846]
- QO058_28705: ABC transporter permease [K05846]
- QO058_28700: ABC transporter ATP-binding protein [K05847; EC 7.6.2.9]
- ugpC (QO058_12560): sn-glycerol-3-phosphate ABC transporter ATP-binding protein UgpC [K10111; EC 7.5.2.-]
- ugpC (QO058_08965): sn-glycerol-3-phosphate ABC transporter ATP-binding protein UgpC [K10112; EC 7.5.2.-]
- ugpC (QO058_13850): sn-glycerol-3-phosphate ABC transporter ATP-binding protein UgpC [K10112; EC 7.5.2.-]
- ugpC (QO058_18700): sn-glycerol-3-phosphate ABC transporter ATP-binding protein UgpC [K10112; EC 7.5.2.-]
- QO058_11610: extracellular solute-binding protein [K10117]
- QO058_11615: sugar ABC transporter permease [K10118]
- QO058_11620: carbohydrate ABC transporter permease [K10119]
- QO058_20285: sugar ABC transporter permease [K10189]
- QO058_29935: carbohydrate ABC transporter permease [K10229]
- QO058_12575: ABC transporter substrate-binding protein [K17241]
- QO058_12570: sugar ABC transporter permease [K17242]
- QO058_02380: carbohydrate ABC transporter permease [K17243]
- QO058_12565: carbohydrate ABC transporter permease [K17243]
- QO058_09685: sugar ABC transporter permease [K10237]
- chvE (QO058_20065): sugar ABC transporter substrate-binding protein [K10546]
- gguB (QO058_20075): sugar ABC transporter permease [K10547]
- gguA (QO058_20070): sugar ABC transporter ATP-binding protein [K10548; EC 7.5.2.-]
- QO058_24900: MlaD family protein [K02067]
- QO058_24890: MlaE family lipid ABC transporter permease subunit [K02066]
- QO058_24895: ATP-binding cassette domain-containing protein [K02065]
- QO058_16730: BMP family ABC transporter substrate-binding protein [K07335]
- QO058_22325: BMP family protein [K07335]
- QO058_25025: BMP family ABC transporter substrate-binding protein [K07335]
- QO058_16715: ABC transporter permease [K23535]
- QO058_25035: ABC transporter permease [K23535]
- QO058_16710: ABC transporter permease [K23536]
- QO058_25030: ABC transporter permease [K23536]
- QO058_16720: ABC transporter ATP-binding protein [K23537]
- QO058_12530: substrate-binding domain-containing protein [K10439]
- QO058_18620: sugar ABC transporter substrate-binding protein [K10439]
- QO058_19765: ABC transporter substrate-binding protein [K10439]
- QO058_29440: sugar ABC transporter substrate-binding protein [K10439]
- QO058_12520: ABC transporter permease [K10440]
- QO058_18615: ABC transporter permease [K10440]
- QO058_19770: ABC transporter permease [K10440]
- QO058_29445: ABC transporter permease [K10440]
- QO058_19775: ABC transporter permease [K10440]
- QO058_12525: sugar ABC transporter ATP-binding protein [K10441; EC 7.5.2.7]
- QO058_18625: ATP-binding cassette domain-containing protein [K10441; EC 7.5.2.7]
- QO058_19780: sugar ABC transporter ATP-binding protein [K10441; EC 7.5.2.7]
- QO058_29455: sugar ABC transporter ATP-binding protein [K10441; EC 7.5.2.7]
- QO058_30310: ABC transporter substrate-binding protein [K23508]
- QO058_30320: ABC transporter permease [K23509]
- yjfF (QO058_30325): sugar ABC transporter permease YjfF [K23509]
- QO058_30315: sugar ABC transporter ATP-binding protein [K10820; EC 7.5.2.9]
- xylF (QO058_17620): D-xylose ABC transporter substrate-binding protein [K10543]
- QO058_17625: sugar ABC transporter permease [K10544]
- QO058_18160: ABC transporter substrate-binding protein [K17321]
- QO058_18175: sugar ABC transporter permease [K17322]
- QO058_18170: carbohydrate ABC transporter permease [K17323]
- QO058_18185: ABC transporter ATP-binding protein [K17324]
- QO058_18180: ABC transporter ATP-binding protein [K17325]
- QO058_09140: ABC transporter substrate-binding protein [K05813]
- QO058_10700: ABC transporter substrate-binding protein [K05813]
- QO058_15490: extracellular solute-binding protein [K05813]
- ugpB (QO058_17850): sn-glycerol-3-phosphate ABC transporter substrate-binding protein UgpB [K05813]
- QO058_09130: sugar ABC transporter permease [K05814]
- QO058_10695: sugar ABC transporter permease [K05814]
- QO058_15485: ABC transporter permease subunit [K05814]
- ugpA (QO058_17855): sn-glycerol-3-phosphate ABC transporter permease UgpA [K05814]
- QO058_09135: carbohydrate ABC transporter permease [K05815]
- QO058_10690: carbohydrate ABC transporter permease [K05815]
- QO058_15480: ABC transporter permease subunit [K05815]
- ugpE (QO058_17865): sn-glycerol-3-phosphate ABC transporter permease UgpE [K05815]
- QO058_10705: ABC transporter ATP-binding protein [K05816; EC 7.6.2.10]
- pstS (QO058_16835): phosphate ABC transporter substrate-binding protein PstS [K02040]
- QO058_18880: substrate-binding domain-containing protein [K02040]
- pstS (QO058_23645): phosphate ABC transporter substrate-binding protein PstS [K02040]
- pstC (QO058_16840): phosphate ABC transporter permease subunit PstC [K02037]
- pstA (QO058_16845): phosphate ABC transporter permease PstA [K02038]
- pstB (QO058_16850): phosphate ABC transporter ATP-binding protein PstB [K02036; EC 7.3.2.1]
- phnD (QO058_10620): phosphonate ABC transporter substrate-binding protein [K02044]
- phnD (QO058_10815): phosphate/phosphite/phosphonate ABC transporter substrate-binding protein [K02044]
- phnD (QO058_15015): phosphonate ABC transporter substrate-binding protein [K02044]
- phnE (QO058_10630): phosphonate ABC transporter, permease protein PhnE [K02042]
- phnE (QO058_10825): phosphonate ABC transporter, permease protein PhnE [K02042]
- phnE (QO058_15020): phosphonate ABC transporter, permease protein PhnE [K02042]
- phnE (QO058_15025): phosphonate ABC transporter, permease protein PhnE [K02042]
- phnC (QO058_10625): phosphonate ABC transporter ATP-binding protein [K02041; EC 7.3.2.2]
- phnC (QO058_10820): phosphonate ABC transporter ATP-binding protein [K02041; EC 7.3.2.2]
- phnC (QO058_15010): phosphonate ABC transporter ATP-binding protein [K02041; EC 7.3.2.2]
- QO058_01345: amino acid ABC transporter substrate-binding protein [K09969]
- QO058_06280: amino acid ABC transporter substrate-binding protein [K09969]
- QO058_07735: amino acid ABC transporter substrate-binding protein [K09969]
- QO058_09660: amino acid ABC transporter substrate-binding protein [K09969]
- QO058_09910: amino acid ABC transporter substrate-binding protein [K09969]
- QO058_23340: amino acid ABC transporter substrate-binding protein [K09969]
- QO058_25530: amino acid ABC transporter substrate-binding protein [K09969]
- QO058_27295: amino acid ABC transporter substrate-binding protein [K09969]
- QO058_27695: amino acid ABC transporter substrate-binding protein [K09969]
- QO058_28565: amino acid ABC transporter substrate-binding protein [K09969]
- QO058_28570: amino acid ABC transporter substrate-binding protein [K09969]
- QO058_28575: amino acid ABC transporter substrate-binding protein [K09969]
- QO058_29205: amino acid ABC transporter substrate-binding protein [K09969]
- QO058_09915: ABC transporter permease subunit [K09970]
- QO058_28580: amino acid ABC transporter permease [K09970]
- QO058_29200: ABC transporter permease subunit [K09970]
- QO058_09920: amino acid ABC transporter permease [K09971]
- QO058_28585: amino acid ABC transporter permease [K09971]
- QO058_29195: amino acid ABC transporter permease [K09971]
- QO058_28590: amino acid ABC transporter ATP-binding protein [K09972; EC 7.4.2.1]
- QO058_29230: amino acid ABC transporter ATP-binding protein [K09972; EC 7.4.2.1]
- QO058_01285: ABC transporter substrate-binding protein [K01999]
- QO058_01400: ABC transporter substrate-binding protein [K01999]
- QO058_01990: branched-chain amino acid ABC transporter substrate-binding protein [K01999]
- QO058_02250: ABC transporter substrate-binding protein [K01999]
- QO058_03515: ABC transporter substrate-binding protein [K01999]
- QO058_03745: ABC transporter substrate-binding protein [K01999]
- QO058_04330: branched-chain amino acid ABC transporter substrate-binding protein [K01999]
- QO058_09570: ABC transporter substrate-binding protein [K01999]
- QO058_10275: ABC transporter substrate-binding protein [K01999]
- QO058_10560: branched-chain amino acid ABC transporter substrate-binding protein [K01999]
- QO058_11310: ABC transporter substrate-binding protein [K01999]
- QO058_12415: ABC transporter substrate-binding protein [K01999]
- QO058_12465: ABC transporter substrate-binding protein [K01999]
- QO058_15335: ABC transporter substrate-binding protein [K01999]
- QO058_17335: ABC transporter substrate-binding protein [K01999]
- QO058_17725: ABC transporter substrate-binding protein [K01999]
- QO058_18095: ABC transporter substrate-binding protein [K01999]
- QO058_20640: ABC transporter substrate-binding protein [K01999]
- QO058_20770: branched-chain amino acid ABC transporter substrate-binding protein [K01999]
- QO058_21000: ABC transporter substrate-binding protein [K01999]
- QO058_24145: ABC transporter substrate-binding protein [K01999]
- QO058_24230: ABC transporter substrate-binding protein [K01999]
- QO058_25020: ABC transporter substrate-binding protein [K01999]
- QO058_25075: branched-chain amino acid ABC transporter substrate-binding protein [K01999]
- QO058_26470: branched-chain amino acid ABC transporter substrate-binding protein [K01999]
- QO058_26585: ABC transporter substrate-binding protein [K01999]
- QO058_27745: ABC transporter substrate-binding protein [K01999]
- QO058_28800: ABC transporter substrate-binding protein [K01999]
- QO058_29390: ABC transporter substrate-binding protein [K01999]
- QO058_29525: branched-chain amino acid ABC transporter substrate-binding protein [K01999]
- QO058_29855: ABC transporter substrate-binding protein [K01999]
- QO058_30870: ABC transporter substrate-binding protein [K01999]
- QO058_01280: branched-chain amino acid ABC transporter permease [K01997]
- QO058_02260: branched-chain amino acid ABC transporter permease [K01997]
- QO058_04355: branched-chain amino acid ABC transporter permease LivH [K01997]
- QO058_09565: branched-chain amino acid ABC transporter permease [K01997]
- QO058_10280: branched-chain amino acid ABC transporter permease [K01997]
- QO058_10565: branched-chain amino acid ABC transporter permease [K01997]
- QO058_11315: branched-chain amino acid ABC transporter permease [K01997]
- QO058_12410: branched-chain amino acid ABC transporter permease [K01997]
- QO058_12460: branched-chain amino acid ABC transporter permease [K01997]
- QO058_15325: branched-chain amino acid ABC transporter permease [K01997]
- QO058_17720: ABC transporter permease [K01997]
- QO058_21005: branched-chain amino acid ABC transporter permease [K01997]
- QO058_24150: branched-chain amino acid ABC transporter permease [K01997]
- QO058_24225: branched-chain amino acid ABC transporter permease [K01997]
- QO058_26575: branched-chain amino acid ABC transporter permease [K01997]
- QO058_27000: hypothetical protein [K01997]
- QO058_27755: branched-chain amino acid ABC transporter permease [K01997]
- QO058_28795: branched-chain amino acid ABC transporter permease [K01997]
- QO058_29380: ABC transporter permease [K01997]
- QO058_29515: branched-chain amino acid ABC transporter permease [K01997]
- QO058_29875: branched-chain amino acid ABC transporter permease [K01997]
- QO058_30875: branched-chain amino acid ABC transporter permease [K01997]
- QO058_02265: branched-chain amino acid ABC transporter permease [K01998]
- livM (QO058_04350): high-affinity branched-chain amino acid ABC transporter permease LivM [K01998]
- QO058_09560: branched-chain amino acid ABC transporter permease [K01998]
- QO058_10285: branched-chain amino acid ABC transporter permease [K01998]
- QO058_11320: branched-chain amino acid ABC transporter ATP-binding protein/permease [K01995]
- QO058_12405: branched-chain amino acid ABC transporter permease [K01998]
- QO058_12455: branched-chain amino acid ABC transporter permease [K01998]
- QO058_15330: branched-chain amino acid ABC transporter permease [K01998]
- QO058_18105: branched-chain amino acid ABC transporter permease [K01998]
- QO058_20775: hypothetical protein [K01998]
- QO058_21010: branched-chain amino acid ABC transporter permease [K01998]
- QO058_24155: branched-chain amino acid ABC transporter permease [K01998]
- QO058_24220: branched-chain amino acid ABC transporter permease [K01998]
- QO058_25010: branched-chain amino acid ABC transporter permease [K01998]
- QO058_26580: branched-chain amino acid ABC transporter permease [K01998]
- QO058_27750: branched-chain amino acid ABC transporter permease [K01998]
- QO058_28790: branched-chain amino acid ABC transporter ATP-binding protein/permease [K01995]
- QO058_29870: branched-chain amino acid ABC transporter permease [K01998]
- QO058_30880: branched-chain amino acid ABC transporter permease [K01998]
- QO058_01270: branched-chain amino acid ABC transporter ATP-binding protein/permease [K01995]
- QO058_01415: ABC transporter ATP-binding protein [K01995]
- QO058_02270: ABC transporter ATP-binding protein [K01995]
- QO058_04345: ABC transporter ATP-binding protein [K01995]
- QO058_09555: ABC transporter ATP-binding protein [K01995]
- QO058_10290: ABC transporter ATP-binding protein [K01995]
- QO058_10575: ABC transporter ATP-binding protein [K01995]
- QO058_12450: ABC transporter ATP-binding protein [K01995]
- QO058_15320: ABC transporter ATP-binding protein [K01995]
- QO058_17715: ABC transporter ATP-binding protein [K01995]
- QO058_18085: ABC transporter ATP-binding protein [K01995]
- QO058_20780: ABC transporter ATP-binding protein [K01995]
- QO058_21015: ABC transporter ATP-binding protein [K01995]
- QO058_24160: ABC transporter ATP-binding protein [K01995]
- QO058_24215: ABC transporter ATP-binding protein [K01995]
- QO058_25005: ABC transporter ATP-binding protein [K01995]
- QO058_26565: ABC transporter ATP-binding protein [K01995]
- QO058_27760: ABC transporter ATP-binding protein [K01995]
- QO058_29375: ABC transporter ATP-binding protein [K01995]
- QO058_29505: ATP-binding cassette domain-containing protein [K01995]
- QO058_29865: ABC transporter ATP-binding protein [K01995]
- QO058_30885: ABC transporter ATP-binding protein [K01995]
- QO058_01265: ABC transporter ATP-binding protein [K01996]
- QO058_01420: ABC transporter ATP-binding protein [K01996]
- QO058_04340: ABC transporter ATP-binding protein [K01996]
- QO058_09550: ABC transporter ATP-binding protein [K01996]
- QO058_10295: ABC transporter ATP-binding protein [K01996]
- QO058_10580: ABC transporter ATP-binding protein [K01996]
- QO058_12395: ABC transporter ATP-binding protein [K01996]
- QO058_12445: ABC transporter ATP-binding protein [K01996]
- QO058_15340: ABC transporter ATP-binding protein [K01996]
- QO058_17710: ABC transporter ATP-binding protein [K01996]
- QO058_18090: ABC transporter ATP-binding protein [K01996]
- QO058_20785: ABC transporter ATP-binding protein [K01996]
- QO058_21020: ABC transporter ATP-binding protein [K01996]
- QO058_24165: ATP-binding cassette domain-containing protein [K01996]
- QO058_24210: ABC transporter ATP-binding protein [K01996]
- QO058_25000: ABC transporter ATP-binding protein [K01996]
- QO058_26590: ABC transporter ATP-binding protein [K01996]
- QO058_27740: ABC transporter ATP-binding protein [K01996]
- QO058_29370: ABC transporter ATP-binding protein [K01996]
- QO058_29500: ABC transporter ATP-binding protein [K01996]
- QO058_29860: ABC transporter ATP-binding protein [K01996]
- QO058_30890: ABC transporter ATP-binding protein [K01996]
- QO058_17705: MetQ/NlpA family ABC transporter substrate-binding protein [K02073]
- QO058_17700: methionine ABC transporter permease [K02072]
- QO058_17695: methionine ABC transporter ATP-binding protein [K02071]
- urtA (QO058_03010): urea ABC transporter substrate-binding protein [K11959]
- urtB (QO058_03005): urea ABC transporter permease subunit UrtB [K11960]
- urtC (QO058_03000): urea ABC transporter permease subunit UrtC [K11961]
- urtD (QO058_02995): urea ABC transporter ATP-binding protein UrtD [K11962]
- urtE (QO058_02990): urea ABC transporter ATP-binding subunit UrtE [K11963]
- QO058_25095: peptide ABC transporter substrate-binding protein [K15580]
- QO058_25090: ABC transporter permease subunit [K15581]
- QO058_25085: ABC transporter permease subunit [K15582]
- QO058_19265: ABC transporter ATP-binding protein [K15583]
- QO058_25080: ABC transporter ATP-binding protein [K10823]
- QO058_11420: ABC transporter substrate-binding protein [K12368]
- QO058_11425: ABC transporter substrate-binding protein [K12368]
- QO058_11435: ABC transporter permease subunit [K12370]
- QO058_11440: ABC transporter ATP-binding protein [K12371]
- QO058_11445: peptide ABC transporter ATP-binding protein [K12372]
- QO058_21805: extracellular solute-binding protein [K13893]
- QO058_21790: microcin C ABC transporter permease YejB [K13894]
- QO058_21785: ABC transporter permease [K13895]
- QO058_21780: ABC transporter ATP-binding protein [K13896]
- QO058_19300: ABC transporter substrate-binding protein [K23227]
- fhuB (QO058_19305): Fe(3+)-hydroxamate ABC transporter permease FhuB [K23228]
- QO058_19315: ATP-binding cassette domain-containing protein [K10829; EC 7.2.2.16]
- QO058_08565: metal ABC transporter substrate-binding protein [K11604]
- QO058_08555: metal ABC transporter permease [K11605]
- QO058_08550: metal ABC transporter permease [K11606]
- QO058_08560: manganese/iron ABC transporter ATP-binding protein [K11607]
- QO058_11860: biotin transporter BioY [K03523]
- QO058_24460: biotin transporter BioY [K03523]
- QO058_11190: ABC transporter permease [K09690]
- QO058_11195: ABC transporter ATP-binding protein [K09691; EC 7.5.2.14]
- QO058_00495: lipoprotein-releasing ABC transporter permease subunit [K09808]
- QO058_27925: ABC transporter permease [K09808]
- QO058_00500: ABC transporter ATP-binding protein [K09810; EC 7.6.2.-]
- QO058_27930: ABC transporter ATP-binding protein [K09810; EC 7.6.2.-]
- ccmD (QO058_15640): heme exporter protein CcmD [K02196]
- QO058_15645: heme ABC transporter permease [K02195]
- ccmB (QO058_15660): heme exporter protein CcmB [K02194]
- ccmA (QO058_15665): heme ABC exporter ATP-binding protein CcmA [K02193; EC 7.6.2.5]
- lptF (QO058_00445): LPS export ABC transporter permease LptF [K07091]
- lptG (QO058_00440): LPS export ABC transporter permease LptG [K11720]
- lptB (QO058_21465): LPS export ABC transporter ATP-binding protein [K06861; EC 7.5.2.5]
- QO058_08655: ABC transporter permease [K09811]
- ftsE (QO058_08660): cell division ATP-binding protein FtsE [K09812]
- QO058_09835: ABC transporter ATP-binding protein [K11085; EC 7.5.2.6]
- QO058_26300: ABC transporter ATP-binding protein/permease [K24821]
- QO058_06900: ABC transporter ATP-binding protein [K18893]
- QO058_14465: type I secretion system permease/ATPase [K12536]
- QO058_18035: type I secretion system permease/ATPase [K12536]
- QO058_29035: type I secretion system permease/ATPase [K12536]
- QO058_16810: SbmA/BacA-like family transporter [K02471]
- QO058_17155: ABC transporter ATP-binding protein/permease [K02471]
- QO058_24605: ABC transporter ATP-binding protein/permease [K02471]

Name of this pathway: ABC transporters - Allobosea vestrisii
KEGG pathway bves02010
Class: Environmental Information Processing > Membrane transport

The ATP-binding cassette (ABC) transporters form one of the largest known protein families, and are widespread in bacteria, archaea, and eukaryotes. They couple ATP hydrolysis to active transport of a wide variety of substrates such as ions, sugars, lipids, sterols, peptides, proteins, and drugs. The structure of a prokaryotic ABC transporter usually consists of three components; typically two integral membrane proteins each having six transmembrane segments, two peripheral proteins that bind and hydrolyze ATP, and a periplasmic (or lipoprotein) substrate-binding protein. Many of the genes for the three components form operons as in fact observed in many bacterial and archaeal genomes. On the other hand, in a typical eukaryotic ABC transporter, the membrane spanning protein and the ATP-binding protein are fused, forming a multi-domain protein with the membrane-spanning domain (MSD) and the nucleotide-binding domain (NBD).
